1,4-dihydroxy-2-naphthoate biosynthesis in Mycobacterium angelicum

Class: Quinol/quinone metabolism. Proteins placed by automatic annotation (unreviewed entries).

Sub-pathway: 1,4-dihydroxy-2-naphthoate from chorismate
Step 2 of 7: 2-succinyl-5-enolpyruvyl-6-hydroxy-3-cyclohexene-1-carboxylic-acid synthase (EC 2.2.1.9). Genes: menD (BST12_23600, A0A1W9ZF03)
  isochorismate + 2-oxoglutarate + H(+) = 5-enolpyruvoyl-6-hydroxy-2-succinyl-cyclohex-3-ene-1-carboxylate + CO2 [RHEA:25593]
Step 4 of 7: o-succinylbenzoate synthase (EC 4.2.1.113). Genes: menC (BST12_23610, A0A1W9ZFF1)
  (1R,6R)-6-hydroxy-2-succinyl-cyclohexa-2,4-diene-1-carboxylate = 2-succinylbenzoate + H2O [RHEA:10196]
Step 6 of 7: 1,4-dihydroxy-2-naphthoyl-CoA synthase (EC 4.1.3.36). Genes: menB (BST12_23640, A0A1W9ZF05)
  2-succinylbenzoyl-CoA + H(+) = 1,4-dihydroxy-2-naphthoyl-CoA + H2O [RHEA:26562]
